MapMan bin: Cell wall organisation > sporopollenin > exine wall formation > exine patterning factor (NEF1)
Species: Olea europaea
Database: MapMan bin assignment (PLAZA 5.0)
Identifier: 21.8.3.2
Parent bin: Cell wall organisation > sporopollenin > exine wall formation

Genes assigned to this bin (1):
- Oeu011729.2
